MapMan bin: Redox homeostasis > ascorbate-based redox regulation > glutathione reductase (GR)
Species: Capsicum annuum
Database: MapMan bin assignment (PLAZA 5.0)
Identifier: 10.5.4
Parent bin: Redox homeostasis > ascorbate-based redox regulation

Genes assigned to this bin (2):
- CAN.G1403.4
- CAN.G500.16
